L-lysine degradation via saccharopine pathway in Aureibaculum algae

Class: Amino-acid degradation. Proteins placed by automatic annotation (unreviewed entries).

Sub-pathway: glutaryl-CoA from L-lysine
Step 6 of 6: dihydrolipoyllysine-residue succinyltransferase (EC 2.3.1.61). Genes: odhB (FF125_04925, A0A5B7TM19)
  N(6)-[(R)-dihydrolipoyl]-L-lysyl-[protein] + succinyl-CoA = N(6)-[(R)-S(8)-succinyldihydrolipoyl]-L-lysyl-[protein] + CoA [RHEA:15213]
